Organism: Zea mays CML103
Source: MaizeGDB_E2P2_CML103 E2P2 pathway table (computationally predicted pathway/genome database)

Steps:
1. an octanoyl-[acp] + a [lipoyl-carrier protein]-L-lysine => a [lipoyl-carrier protein] N6-octanoyl-L-lysine + a soluble [acyl-carrier protein] + H+ (EC 2.3.1.181)
   enzyme: lipoyl(octanoyl) transferase, encoded by Zm00021ab031150, Zm00021ab300040
2. 2 S-adenosyl-L-methionine + a [lipoyl-carrier protein] N6-octanoyl-L-lysine + an [Fe-S] cluster scaffold protein carrying a [4Fe-4S]+2 cluster + 6 H+ + 2 reduced ferredoxin [iron-sulfur] cluster => a [lipoyl-carrier protein]-N6-[(R)-dihydrolipoyl]-L-lysine + 2 5'-deoxyadenosine + 2 L-methionine + an [Fe-S] cluster scaffold protein + 2 S2- + 4 Fe2+ + 2 oxidized ferredoxin [iron-sulfur] cluster (EC 2.8.1.8)
   enzyme: lipoyl synthase, encoded by Zm00021ab081390, Zm00021ab153490, Zm00021ab376140

Genes (5): Zm00021ab031150, Zm00021ab300040, Zm00021ab081390, Zm00021ab153490, Zm00021ab376140

Pathway name: lipoate biosynthesis and incorporation I

Identifier: PWY0-501
Pathway class: Lipoate Biosynthesis and Salvage
Linked pathways: an octanoyl-[acp] -> palmitate biosynthesis II (bacteria and plants); an octanoyl-[acp] -> palmitate biosynthesis II (bacteria and plants)
Evidence in the reference record: experimental

Summary (from the reference record of this pathway):
In Arabidopsis, elements of the pathway for lipoate biosynthesis appear to be present in both chloroplasts and mitochondria [PMID 12062419]. Lipoate synthase is found in both of these organelles [PMID 9808738, 12062419]. There is also evidence that octanoyl-ACP is produced in spinach [PMID 1988450] and pea [PMID 10671542].
